Glycerophospholipid metabolism in Vibrio nigripulchritudo

Class: Membrane lipid metabolism. Proteins placed by automatic annotation (unreviewed entries).

Member: glycerol-3-phosphate dehydrogenase [NAD(P)(+)] (EC 1.1.1.94); glycerol-3-phosphate dehydrogenase (NAD(+)) (EC 1.1.1.8). Genes: gpsA (VIBNI_A3625, U4KFM6)
  sn-glycerol 3-phosphate + NAD(+) = dihydroxyacetone phosphate + NADH + H(+) [RHEA:11092]
  sn-glycerol 3-phosphate + NADP(+) = dihydroxyacetone phosphate + NADPH + H(+) [RHEA:11096]
